MapMan bin: Solute transport > carrier-mediated transport (part 1 of 2)
Species: Zoysia japonica ssp. nagirizaki
Database: MapMan bin assignment (PLAZA 5.0)
Identifier: 24.2
Parent bin: Solute transport
Child terms with annotated genes: Solute transport > carrier-mediated transport > DMT superfamily (123); Solute transport > carrier-mediated transport > OPT family (28); Solute transport > carrier-mediated transport > ZIP family (25); Solute transport > carrier-mediated transport > VIT family (8); Solute transport > carrier-mediated transport > solute transporter (MTCC) (75); Solute transport > carrier-mediated transport > maltose transporter (MEX) (1); Solute transport > carrier-mediated transport > anion channel / anion:proton antiporter (CLC) (10); Solute transport > carrier-mediated transport > nucleoside transporter (ENT) (6); Solute transport > carrier-mediated transport > phosphate transporter (PHT2) (1); Solute transport > carrier-mediated transport > glycerate:glycolate transporter (PLGG1) (2); Solute transport > carrier-mediated transport > potassium/sodium cation transporter (HKT) (7); Solute transport > carrier-mediated transport > MFS superfamily (297); Solute transport > carrier-mediated transport > manganese/calcium cation transporter (BICAT) (2); Solute transport > carrier-mediated transport > fatty acid transporter (FAX) (4); Solute transport > carrier-mediated transport > MPC pyruvate carrier complex (1); Solute transport > carrier-mediated transport > plastidial iron permease (PIC1) (3); Solute transport > carrier-mediated transport > choline transporter (CHER/CTL1) (1); Solute transport > carrier-mediated transport > APC superfamily (135); Solute transport > carrier-mediated transport > MOP superfamily (72); Solute transport > carrier-mediated transport > BART superfamily (36); Solute transport > carrier-mediated transport > TOC superfamily (49); Solute transport > carrier-mediated transport > IT superfamily (21); Solute transport > carrier-mediated transport > CPA superfamily (28); Solute transport > carrier-mediated transport > CDF superfamily (29)

Solute transport > carrier-mediated transport > DMT superfamily (123):
- Zjn_sc00001.1.g00110.1.sm.mkhc
- Zjn_sc00001.1.g05750.1.sm.mkhc
- Zjn_sc00001.1.g08240.1.am.mk
- Zjn_sc00001.1.g08330.1.sm.mkhc
- Zjn_sc00001.1.g11990.1.am.mk
- Zjn_sc00002.1.g05510.1.sm.mkhc
- Zjn_sc00002.1.g10300.1.sm.mkhc
- Zjn_sc00002.1.g11410.1.sm.mkhc
- Zjn_sc00002.1.g12250.1.am.mk
- Zjn_sc00002.1.g16760.1.sm.mk
- Zjn_sc00003.1.g04080.1.sm.mkhc
- Zjn_sc00003.1.g08210.1.cf.mkhc
- Zjn_sc00003.1.g10050.1.am.mk
- Zjn_sc00003.1.g12310.1.sm.mk
- Zjn_sc00004.1.g00540.1.sm.mkhc
- Zjn_sc00004.1.g01600.1.sm.mkhc
- Zjn_sc00004.1.g08560.1.am.mk
- Zjn_sc00004.1.g11730.1.sm.mkhc
- Zjn_sc00004.1.g14150.1.am.mk
- Zjn_sc00005.1.g02560.1.am.mk
- Zjn_sc00005.1.g05130.1.sm.mkhc
- Zjn_sc00005.1.g07570.1.am.mkhc
- Zjn_sc00006.1.g05660.1.sm.mk
- Zjn_sc00007.1.g03600.1.sm.mkhc
- Zjn_sc00007.1.g07620.1.am.mkhc
- Zjn_sc00007.1.g08520.1.cf.mkhc
- Zjn_sc00007.1.g11850.1.sm.mkhc
- Zjn_sc00008.1.g01070.1.am.mkhc
- Zjn_sc00008.1.g08160.1.sm.mkhc
- Zjn_sc00008.1.g09940.1.sm.mkhc
- Zjn_sc00009.1.g00780.1.sm.mkhc
- Zjn_sc00009.1.g04450.1.am.mkhc
- Zjn_sc00009.1.g09240.1.sm.mkhc
- Zjn_sc00009.1.g09270.1.am.mk
- Zjn_sc00010.1.g00400.1.sm.mkhc
- Zjn_sc00011.1.g00030.1.sm.mk
- Zjn_sc00011.1.g05570.1.sm.mkhc
- Zjn_sc00012.1.g01350.1.sm.mk
- Zjn_sc00012.1.g07900.1.am.mk
- Zjn_sc00015.1.g08070.1.sm.mkhc
- Zjn_sc00016.1.g03590.1.am.mkhc
- Zjn_sc00016.1.g05830.1.am.mkhc
- Zjn_sc00016.1.g06340.1.am.mk
- Zjn_sc00016.1.g06350.1.sm.mk
- Zjn_sc00016.1.g06360.1.am.mk
- Zjn_sc00017.1.g00520.1.sm.mkhc
- Zjn_sc00017.1.g06590.1.sm.mk
- Zjn_sc00018.1.g03020.1.sm.mkhc
- Zjn_sc00018.1.g03030.1.am.mk
- Zjn_sc00020.1.g04350.1.sm.mk
- Zjn_sc00020.1.g05030.1.sm.mkhc
- Zjn_sc00022.1.g04040.1.sm.mkhc
- Zjn_sc00022.1.g04050.1.am.mk
- Zjn_sc00023.1.g01520.1.sm.mk
- Zjn_sc00023.1.g01530.1.sm.mkhc
- Zjn_sc00023.1.g04610.1.sm.mkhc
- Zjn_sc00023.1.g07340.1.sm.mkhc
- Zjn_sc00025.1.g01630.1.am.mk
- Zjn_sc00026.1.g00120.1.sm.mkhc
- Zjn_sc00027.1.g02170.1.am.mk
- Zjn_sc00027.1.g04900.1.am.mkhc
- Zjn_sc00027.1.g06010.1.am.mkhc
- Zjn_sc00027.1.g06080.1.am.mk
- Zjn_sc00029.1.g02280.1.sm.mk
- Zjn_sc00029.1.g03820.1.sm.mkhc
- Zjn_sc00031.1.g00810.1.sm.mkhc
- Zjn_sc00031.1.g04220.1.am.mk
- Zjn_sc00034.1.g05570.1.sm.mkhc
- Zjn_sc00035.1.g01060.1.am.mk
- Zjn_sc00038.1.g00300.1.am.mkhc
- Zjn_sc00038.1.g00320.1.am.mk
- Zjn_sc00038.1.g00500.1.am.mkhc
- Zjn_sc00038.1.g00580.1.am.mk
- Zjn_sc00038.1.g00930.1.am.mkhc
- Zjn_sc00039.1.g00670.1.sm.mkhc
- Zjn_sc00039.1.g00680.1.am.mk
- Zjn_sc00039.1.g02710.1.sm.mk
- Zjn_sc00039.1.g02730.1.sm.mkhc
- Zjn_sc00040.1.g02670.1.am.mk
- Zjn_sc00040.1.g02690.1.am.mkhc
- Zjn_sc00040.1.g05630.1.am.mk
- Zjn_sc00041.1.g01820.1.am.mk
- Zjn_sc00049.1.g03490.1.am.mkhc
- Zjn_sc00050.1.g02940.1.sm.mkhc
- Zjn_sc00051.1.g00440.1.am.mk
- Zjn_sc00051.1.g01850.1.am.mkhc
- Zjn_sc00055.1.g01520.1.sm.mkhc
- Zjn_sc00055.1.g01550.1.am.mk
- Zjn_sc00058.1.g02940.1.am.mk
- Zjn_sc00060.1.g00050.1.am.mk
- Zjn_sc00060.1.g00060.1.am.mk
- Zjn_sc00060.1.g00120.1.sm.mk
- Zjn_sc00060.1.g00130.1.sm.mkhc
- Zjn_sc00063.1.g02780.1.cf-es.mkhc
- Zjn_sc00066.1.g03550.1.am.mkhc
- Zjn_sc00067.1.g01290.1.am.mk
- Zjn_sc00067.1.g01300.1.sm.mk
- Zjn_sc00068.1.g01250.1.sm.mkhc
- Zjn_sc00068.1.g02660.1.am.mkhc
- Zjn_sc00069.1.g02570.1.sm.mkhc
- Zjn_sc00071.1.g00230.1.sm.mkhc
- Zjn_sc00071.1.g00300.1.es.mkhc
- Zjn_sc00078.1.g03280.1.sm.mkhc
- Zjn_sc00079.1.g00280.1.am.mk
- Zjn_sc00079.1.g00350.1.am.mk
- Zjn_sc00080.1.g01240.1.sm.mkhc
- Zjn_sc00081.1.g00050.1.am.mk
- Zjn_sc00085.1.g00650.1.sm.mk
- Zjn_sc00097.1.g01990.1.am.mk
- Zjn_sc00109.1.g00510.1.am.mk
- Zjn_sc00109.1.g00530.1.am.mk
- Zjn_sc00130.1.g00490.1.sm.mk
- Zjn_sc00130.1.g00500.1.am.mk
- Zjn_sc00130.1.g00510.1.am.mk
- Zjn_sc00130.1.g00520.1.am.mk
- Zjn_sc00138.1.g00630.1.am.mk
- Zjn_sc00155.1.g00260.1.am.mk
- Zjn_sc00170.1.g00060.1.am.mk
- Zjn_sc00184.1.g00040.1.am.mkhc
- Zjn_sc00233.1.g00070.1.sm.mkhc
- Zjn_sc00364.1.g00010.1.am.mk
- Zjn_sc00872.1.g00010.1.sm.mk
- Zjn_sc11103.1.g00010.1.am.mk

Solute transport > carrier-mediated transport > OPT family (28):
Zjn_sc00090.1.g00660.1.am.mkhc Zjn_sc00016.1.g01370.1.sm.mk Zjn_sc00023.1.g01910.1.am.mk Zjn_sc00007.1.g10690.1.sm.mkhc Zjn_sc00141.1.g00410.1.sm.mk Zjn_sc00023.1.g06430.1.sm.mk Zjn_sc00014.1.g04400.1.sm.mk Zjn_sc00007.1.g11590.1.sm.mkhc Zjn_sc00056.1.g03730.1.sm.mkhc Zjn_sc00056.1.g02770.1.am.mkhc Zjn_sc00040.1.g04150.1.sm.mk Zjn_sc00127.1.g00320.1.am.mk Zjn_sc00090.1.g00670.1.sm.mkhc Zjn_sc00141.1.g00570.1.sm.mkhc Zjn_sc00004.1.g06090.1.sm.mkhc Zjn_sc00013.1.g04480.1.am.mk Zjn_sc00014.1.g04410.1.am.mk Zjn_sc00022.1.g04590.1.sm.mkhc Zjn_sc00022.1.g04580.1.sm.mk Zjn_sc00056.1.g02760.1.sm.mkhc Zjn_sc00004.1.g04890.1.am.mk Zjn_sc00133.1.g00600.1.am.mk Zjn_sc00056.1.g02740.1.sm.mkhc Zjn_sc00022.1.g07060.1.sm.mkhc Zjn_sc00106.1.g00260.1.am.mk
Zjn_sc00155.1.g00630.1.sm.mk Zjn_sc00004.1.g09790.1.sm.mk Zjn_sc00016.1.g02410.1.am.mk

Solute transport > carrier-mediated transport > ZIP family (25):
- Zjn_sc00069.1.g03140.1.sm.mkhc
- Zjn_sc00016.1.g03710.1.sm.mkhc
- Zjn_sc00065.1.g00020.1.sm.mk
- Zjn_sc00229.1.g00020.1.am.mk
- Zjn_sc00034.1.g00180.1.am.mk
- Zjn_sc00229.1.g00030.1.am.mk
- Zjn_sc00025.1.g04800.1.sm.mkhc
- Zjn_sc00027.1.g05100.1.am.mkhc
- Zjn_sc00015.1.g03170.1.am.mkhc
- Zjn_sc00010.1.g04660.1.am.mk
- Zjn_sc00010.1.g04600.1.sm.mk
- Zjn_sc06271.1.g00010.1.sm.mk
- Zjn_sc00019.1.g04210.1.sm.mk
- Zjn_sc00010.1.g01490.1.am.mk
- Zjn_sc00016.1.g02640.1.sm.mkhc
- Zjn_sc00142.1.g00640.1.sm.mk
- Zjn_sc00008.1.g06980.1.sm.mkhc
- Zjn_sc00065.1.g00010.1.am.mk
- Zjn_sc00120.1.g00520.1.am.mk
- Zjn_sc01791.1.g00010.1.sm.mk
- Zjn_sc00030.1.g00640.1.am.mk
- Zjn_sc00024.1.g01610.1.sm.mkhc
- Zjn_sc00010.1.g04610.1.am.mk
- Zjn_sc00120.1.g00540.1.am.mk
- Zjn_sc00025.1.g04810.1.sm.mk

Solute transport > carrier-mediated transport > VIT family (8):
Zjn_sc00039.1.g04060.1.am.mkhc, Zjn_sc00004.1.g14110.1.sm.mk, Zjn_sc00022.1.g07310.1.am.mk, Zjn_sc00056.1.g03540.1.sm.mk, Zjn_sc00194.1.g00410.1.am.mk, Zjn_sc00184.1.g00220.1.sm.mkhc, Zjn_sc00018.1.g06670.1.sm.mkhc, Zjn_sc00004.1.g05690.1.sm.mk

Solute transport > carrier-mediated transport > solute transporter (MTCC) (75):
- Zjn_sc00002.1.g04920.1.sm.mkhc
- Zjn_sc00002.1.g05100.1.am.mk
- Zjn_sc00002.1.g05110.1.sm.mk
- Zjn_sc00002.1.g06790.1.am.mkhc
- Zjn_sc00002.1.g07170.1.sm.mkhc
- Zjn_sc00002.1.g12000.1.sm.mkhc
- Zjn_sc00002.1.g12850.1.am.mk
- Zjn_sc00002.1.g15980.1.sm.mkhc
- Zjn_sc00003.1.g03490.1.sm.mkhc
- Zjn_sc00003.1.g05410.1.sm.mkhc
- Zjn_sc00003.1.g05610.1.sm.mkhc
- Zjn_sc00003.1.g05740.1.am.mkhc
- Zjn_sc00003.1.g07710.1.sm.mkhc
- Zjn_sc00003.1.g10880.1.am.mk
- Zjn_sc00004.1.g05090.1.am.mkhc
- Zjn_sc00005.1.g00720.1.sm.mkhc
- Zjn_sc00005.1.g01510.1.sm.mkhc
- Zjn_sc00005.1.g06010.1.am.mkhc
- Zjn_sc00006.1.g02070.1.sm.mk
- Zjn_sc00006.1.g02080.1.sm.mk
- Zjn_sc00006.1.g02090.1.sm.mkhc
- Zjn_sc00007.1.g03690.1.sm.mkhc
- Zjn_sc00007.1.g06630.1.sm.mkhc
- Zjn_sc00007.1.g09880.1.cf.mkhc
- Zjn_sc00008.1.g06000.1.sm.mkhc
- Zjn_sc00011.1.g01380.1.sm.mkhc
- Zjn_sc00012.1.g00580.1.sm.mkhc
- Zjn_sc00012.1.g03000.1.sm.mkhc
- Zjn_sc00013.1.g04630.1.am.mkhc
- Zjn_sc00013.1.g10010.1.sm.mkhc
- Zjn_sc00014.1.g03250.1.sm.mkhc
- Zjn_sc00014.1.g04660.1.sm.mkhc
- Zjn_sc00014.1.g10000.1.sm.mkhc
- Zjn_sc00015.1.g00040.1.sm.mkhc
- Zjn_sc00015.1.g03820.1.sm.mk
- Zjn_sc00015.1.g03840.1.sm.mk
- Zjn_sc00015.1.g05910.1.sm.mkhc
- Zjn_sc00016.1.g00770.1.sm.mkhc
- Zjn_sc00016.1.g02310.1.sm.mkhc
- Zjn_sc00016.1.g06850.1.am.mk
- Zjn_sc00018.1.g01370.1.sm.mkhc
- Zjn_sc00018.1.g03770.1.am.mk
- Zjn_sc00021.1.g01520.1.sm.mkhc
- Zjn_sc00022.1.g00030.1.sm.mkhc
- Zjn_sc00022.1.g03010.1.am.mkhc
- Zjn_sc00024.1.g02080.1.sm.mkhc
- Zjn_sc00026.1.g00750.1.sm.mk
- Zjn_sc00026.1.g02900.1.sm.mkhc
- Zjn_sc00027.1.g00450.1.sm.mkhc
- Zjn_sc00027.1.g03300.1.am.mkhc
- Zjn_sc00028.1.g04510.1.sm.mkhc
- Zjn_sc00033.1.g01230.1.am.mk
- Zjn_sc00034.1.g01940.1.sm.mkhc
- Zjn_sc00038.1.g01370.1.sm.mkhc
- Zjn_sc00039.1.g01280.1.sm.mkhc
- Zjn_sc00039.1.g01800.1.am.mk
- Zjn_sc00043.1.g03670.1.sm.mkhc
- Zjn_sc00043.1.g04370.1.sm.mkhc
- Zjn_sc00043.1.g04400.1.am.mk
- Zjn_sc00045.1.g00370.1.sm.mkhc
- Zjn_sc00049.1.g03570.1.am.mk
- Zjn_sc00058.1.g01360.1.sm.mkhc
- Zjn_sc00064.1.g00140.1.am.mk
- Zjn_sc00068.1.g03840.1.sm.mk
- Zjn_sc00072.1.g00440.1.am.mkhc
- Zjn_sc00078.1.g00810.1.am.mkhc
- Zjn_sc00086.1.g01550.1.am.mk
- Zjn_sc00096.1.g00110.1.sm.mkhc
- Zjn_sc00098.1.g00260.1.am.mkhc
- Zjn_sc00101.1.g00630.1.am.mkhc
- Zjn_sc00106.1.g00950.1.sm.mk
- Zjn_sc00123.1.g00400.1.am.mkhc
- Zjn_sc00146.1.g00370.1.sm.mk
- Zjn_sc06175.1.g00010.1.sm.mk
- Zjn_sc07068.1.g00020.1.sm.mk

Solute transport > carrier-mediated transport > maltose transporter (MEX) (1):
- Zjn_sc00004.1.g09200.1.sm.mkhc

Solute transport > carrier-mediated transport > anion channel / anion:proton antiporter (CLC) (10):
- Zjn_sc00017.1.g03080.1.am.mkhc
- Zjn_sc00095.1.g00560.1.am.mk
- Zjn_sc00007.1.g06530.1.sm.mkhc
- Zjn_sc00006.1.g02720.1.sm.mkhc
- Zjn_sc00106.1.g00090.1.sm.mkhc
- Zjn_sc00004.1.g11660.1.sm.mkhc
- Zjn_sc00011.1.g01090.1.sm.mkhc
- Zjn_sc00010.1.g04840.1.sm.mkhc
- Zjn_sc00015.1.g04990.1.sm.mkhc
- Zjn_sc00009.1.g04810.1.sm.mk

Solute transport > carrier-mediated transport > nucleoside transporter (ENT) (6):
Zjn_sc00001.1.g07100.1.sm.mkhc, Zjn_sc00008.1.g11350.1.sm.mk, Zjn_sc00008.1.g11360.1.cf.mkhc, Zjn_sc00008.1.g11370.1.sm.mkhc, Zjn_sc00008.1.g11390.1.sm.mkhc, Zjn_sc00112.1.g00730.1.sm.mkhc

Solute transport > carrier-mediated transport > phosphate transporter (PHT2) (1):
Zjn_sc00037.1.g02730.1.sm.mk

Solute transport > carrier-mediated transport > glycerate:glycolate transporter (PLGG1) (2):
- Zjn_sc00064.1.g00690.1.am.mkhc
- Zjn_sc00064.1.g00710.1.am.mkhc

Solute transport > carrier-mediated transport > potassium/sodium cation transporter (HKT) (7):
- Zjn_sc00004.1.g09630.1.am.mk
- Zjn_sc00008.1.g01340.1.am.mk
- Zjn_sc00011.1.g08720.1.sm.mk
- Zjn_sc00023.1.g02580.1.am.mk
- Zjn_sc00068.1.g02380.1.sm.mkhc
- Zjn_sc00107.1.g01070.1.am.mk
- Zjn_sc00107.1.g01080.1.sm.mk

Solute transport > carrier-mediated transport > MFS superfamily (297):
Zjn_sc00001.1.g04300.1.sm.mkhc, Zjn_sc00001.1.g05590.1.am.mk, Zjn_sc00001.1.g05600.1.sm.mkhc, Zjn_sc00001.1.g05630.1.sm.mkhc, Zjn_sc00001.1.g06820.1.am.mk, Zjn_sc00001.1.g06890.1.sm.mkhc, Zjn_sc00001.1.g11950.1.am.mk, Zjn_sc00002.1.g09050.1.sm.mkhc, Zjn_sc00002.1.g09060.1.am.mk, Zjn_sc00002.1.g09070.1.am.mkhc, Zjn_sc00002.1.g11570.1.am.mk, Zjn_sc00002.1.g13150.1.am.mkhc, Zjn_sc00002.1.g14180.1.am.mk, Zjn_sc00002.1.g15010.1.sm.mk, Zjn_sc00002.1.g15050.1.am.mk, Zjn_sc00002.1.g15270.1.sm.mk, Zjn_sc00002.1.g17000.1.sm.mkhc, Zjn_sc00002.1.g17610.1.sm.mk, Zjn_sc00003.1.g01630.1.sm.mk, Zjn_sc00003.1.g07770.1.am.mk, Zjn_sc00003.1.g09300.1.am.mk, Zjn_sc00003.1.g11060.1.sm.mkhc, Zjn_sc00003.1.g12190.1.am.mk, Zjn_sc00003.1.g12200.1.sm.mk, Zjn_sc00003.1.g13010.1.am.mkhc,
Zjn_sc00003.1.g14900.1.sm.mkhc, Zjn_sc00003.1.g15310.1.am.mk, Zjn_sc00003.1.g15380.1.am.mk, Zjn_sc00004.1.g02130.1.am.mkhc, Zjn_sc00004.1.g02180.1.sm.mkhc, Zjn_sc00004.1.g02970.1.sm.mkhc, Zjn_sc00004.1.g02990.1.sm.mk, Zjn_sc00004.1.g04210.1.am.mk, Zjn_sc00004.1.g04960.1.am.mkhc, Zjn_sc00004.1.g05210.1.sm.mkhc, Zjn_sc00004.1.g06910.1.sm.mkhc, Zjn_sc00004.1.g08960.1.sm.mk, Zjn_sc00004.1.g10860.1.sm.mk, Zjn_sc00004.1.g13620.1.sm.mk, Zjn_sc00005.1.g06040.1.am.mk, Zjn_sc00006.1.g01730.1.am.mk, Zjn_sc00006.1.g01760.1.sm.mk, Zjn_sc00006.1.g01770.1.am.mk, Zjn_sc00006.1.g02770.1.am.mk, Zjn_sc00007.1.g00110.1.sm.mk, Zjn_sc00007.1.g08010.1.sm.mk, Zjn_sc00007.1.g08430.1.sm.mk, Zjn_sc00007.1.g09170.1.sm.mk, Zjn_sc00007.1.g09750.1.sm.mkhc, Zjn_sc00007.1.g09980.1.cf.mkhc,
Zjn_sc00007.1.g10590.1.sm.mkhc, Zjn_sc00008.1.g00220.1.am.mk, Zjn_sc00008.1.g06590.1.am.mk, Zjn_sc00008.1.g07190.1.am.mkhc, Zjn_sc00008.1.g09840.1.sm.mk, Zjn_sc00008.1.g09850.1.sm.mkhc, Zjn_sc00008.1.g11130.1.sm.mk, Zjn_sc00008.1.g11210.1.sm.mkhc, Zjn_sc00009.1.g01720.1.am.mk, Zjn_sc00009.1.g03520.1.am.mk, Zjn_sc00009.1.g03530.1.sm.mk, Zjn_sc00009.1.g05120.1.am.mk, Zjn_sc00009.1.g06470.1.sm.mkhc, Zjn_sc00009.1.g07990.1.sm.mkhc, Zjn_sc00010.1.g02960.1.am.mk, Zjn_sc00010.1.g03030.1.sm.mk, Zjn_sc00011.1.g01040.1.sm.mk, Zjn_sc00011.1.g03690.1.sm.mkhc, Zjn_sc00012.1.g01230.1.am.mkhc, Zjn_sc00012.1.g04090.1.am.mk, Zjn_sc00012.1.g04100.1.am.mk, Zjn_sc00012.1.g04120.1.sm.mk, Zjn_sc00012.1.g04130.1.am.mk, Zjn_sc00012.1.g04960.1.sm.mk, Zjn_sc00012.1.g04970.1.am.mk,
Zjn_sc00012.1.g05780.1.sm.mkhc, Zjn_sc00012.1.g07110.1.sm.mkhc, Zjn_sc00012.1.g10310.1.sm.mk, Zjn_sc00013.1.g00590.1.am.mk, Zjn_sc00013.1.g00610.1.am.mk, Zjn_sc00013.1.g06930.1.am.mkhc, Zjn_sc00013.1.g07330.1.sm.mk, Zjn_sc00013.1.g07930.1.sm.mkhc, Zjn_sc00013.1.g08810.1.am.mk, Zjn_sc00013.1.g08820.1.am.mkhc, Zjn_sc00014.1.g00330.1.am.mk, Zjn_sc00014.1.g00530.1.am.mk, Zjn_sc00014.1.g00550.1.am.mk, Zjn_sc00014.1.g02350.1.sm.mkhc, Zjn_sc00014.1.g07450.1.sm.mk, Zjn_sc00014.1.g10660.1.sm.mk, Zjn_sc00015.1.g06550.1.sm.mkhc, Zjn_sc00015.1.g08210.1.sm.mk, Zjn_sc00016.1.g00010.1.am.mk, Zjn_sc00017.1.g02170.1.sm.mk, Zjn_sc00017.1.g02180.1.sm.mkhc, Zjn_sc00017.1.g02440.1.am.mk, Zjn_sc00017.1.g02570.1.am.mk, Zjn_sc00018.1.g05980.1.am.mk, Zjn_sc00018.1.g05990.1.am.mk,
Zjn_sc00018.1.g07510.1.am.mk, Zjn_sc00020.1.g00250.1.am.mk, Zjn_sc00020.1.g00390.1.am.mk, Zjn_sc00020.1.g05520.1.am.mk, Zjn_sc00020.1.g05530.1.am.mk, Zjn_sc00020.1.g06400.1.sm.mk, Zjn_sc00021.1.g00890.1.am.mkhc, Zjn_sc00022.1.g03180.1.am.mk, Zjn_sc00022.1.g04360.1.sm.mkhc, Zjn_sc00022.1.g04950.1.sm.mk, Zjn_sc00022.1.g04960.1.sm.mk, Zjn_sc00022.1.g05540.1.sm.mk, Zjn_sc00023.1.g00760.1.am.mkhc, Zjn_sc00023.1.g01960.1.am.mk, Zjn_sc00023.1.g05610.1.am.mk, Zjn_sc00023.1.g06660.1.am.mk, Zjn_sc00023.1.g07290.1.sm.mk, Zjn_sc00024.1.g00660.1.am.mkhc, Zjn_sc00025.1.g00420.1.sm.mk, Zjn_sc00025.1.g01680.1.am.mk, Zjn_sc00025.1.g01690.1.am.mk, Zjn_sc00025.1.g02790.1.am.mk, Zjn_sc00025.1.g02800.1.am.mk, Zjn_sc00025.1.g04960.1.am.mk, Zjn_sc00026.1.g02200.1.am.mkhc,
Zjn_sc00026.1.g02230.1.am.mkhc, Zjn_sc00026.1.g02750.1.sm.mkhc, Zjn_sc00028.1.g02460.1.sm.mkhc, Zjn_sc00028.1.g04320.1.sm.mk, Zjn_sc00029.1.g00250.1.sm.mkhc, Zjn_sc00029.1.g00800.1.am.mk, Zjn_sc00029.1.g03630.1.am.mk, Zjn_sc00029.1.g03650.1.sm.mk, Zjn_sc00029.1.g05910.1.sm.mk, Zjn_sc00030.1.g01220.1.sm.mkhc, Zjn_sc00030.1.g01880.1.sm.mk, Zjn_sc00030.1.g01990.1.am.mkhc, Zjn_sc00033.1.g00150.1.am.mkhc, Zjn_sc00033.1.g00160.1.am.mkhc, Zjn_sc00034.1.g00620.1.sm.mk, Zjn_sc00034.1.g02010.1.am.mk, Zjn_sc00034.1.g03520.1.sm.mkhc, Zjn_sc00034.1.g04000.1.sm.mkhc, Zjn_sc00034.1.g04020.1.sm.mk, Zjn_sc00034.1.g05620.1.am.mk, Zjn_sc00034.1.g05650.1.sm.mk, Zjn_sc00034.1.g05660.1.sm.mk, Zjn_sc00034.1.g05680.1.sm.mk, Zjn_sc00035.1.g02050.1.am.mk, Zjn_sc00036.1.g00290.1.am.mk,
Zjn_sc00036.1.g04330.1.sm.mk, Zjn_sc00037.1.g04180.1.am.mk, Zjn_sc00038.1.g00950.1.sm.mk, Zjn_sc00039.1.g03250.1.sm.mkhc, Zjn_sc00039.1.g04740.1.sm.mk, Zjn_sc00039.1.g04750.1.sm.mk, Zjn_sc00039.1.g04760.1.am.mkhc, Zjn_sc00040.1.g00610.1.am.mk, Zjn_sc00040.1.g00620.1.am.mk, Zjn_sc00040.1.g03840.1.am.mk, Zjn_sc00041.1.g01880.1.sm.mkhc, Zjn_sc00042.1.g01340.1.sm.mk, Zjn_sc00042.1.g01350.1.am.mk, Zjn_sc00044.1.g05090.1.cf.mkhc, Zjn_sc00045.1.g00930.1.sm.mkhc, Zjn_sc00045.1.g03670.1.sm.mk, Zjn_sc00047.1.g02350.1.sm.mkhc, Zjn_sc00047.1.g02390.1.sm.mkhc, Zjn_sc00047.1.g03890.1.sm.mkhc, Zjn_sc00049.1.g01870.1.sm.mkhc, Zjn_sc00049.1.g02400.1.sm.mkhc, Zjn_sc00049.1.g03910.1.sm.mk, Zjn_sc00050.1.g00730.1.am.mk, Zjn_sc00050.1.g03420.1.am.mkhc, Zjn_sc00051.1.g00790.1.sm.mk,
Zjn_sc00051.1.g01380.1.sm.mkhc, Zjn_sc00053.1.g00860.1.am.mkhc, Zjn_sc00053.1.g01190.1.am.mk, Zjn_sc00053.1.g01810.1.am.mk, Zjn_sc00053.1.g01820.1.am.mk, Zjn_sc00053.1.g02340.1.sm.mk, Zjn_sc00054.1.g00410.1.am.mk, Zjn_sc00056.1.g01070.1.sm.mkhc, Zjn_sc00056.1.g01630.1.sm.mkhc, Zjn_sc00057.1.g01880.1.am.mk, Zjn_sc00058.1.g00530.1.sm.mk, Zjn_sc00058.1.g01140.1.am.mk, Zjn_sc00058.1.g01150.1.am.mk, Zjn_sc00058.1.g03810.1.am.mk, Zjn_sc00059.1.g01870.1.sm.mkhc, Zjn_sc00059.1.g02090.1.sm.mk, Zjn_sc00063.1.g00200.1.am.mk, Zjn_sc00063.1.g00890.1.sm.mk, Zjn_sc00063.1.g01890.1.sm.mkhc, Zjn_sc00063.1.g01940.1.sm.mk, Zjn_sc00063.1.g01950.1.sm.mk, Zjn_sc00064.1.g00740.1.sm.mkhc, Zjn_sc00064.1.g00790.1.sm.mkhc, Zjn_sc00064.1.g00820.1.sm.mkhc, Zjn_sc00064.1.g01200.1.sm.mk
